A KEGG organism pathway
Organism: Mycobacterium kansasii ATCC 12478 (Prokaryotes > Bacteria > Actinomycetota > Mycobacterium)
Projected from a reference pathway through KEGG orthologs, so not all of it need apply to this organism.
Only part of this genome's gene assignments is listed here.

[Reaction sequence 1]
(1) Pimeloyl-[acyl-carrier protein] => 8-Amino-7-oxononanoate. Pimeloyl-[acyl-carrier protein] + L-Alanine <=> 8-Amino-7-oxononanoate + Acyl-carrier protein + CO2 (R10124, EC 2.3.1.47). Catalysed by 8-amino-7-oxononanoate synthase: MKAN_22460, MKAN_27775.
(2) New starting compound: Pimeloyl-CoA => 8-Amino-7-oxononanoate. Pimeloyl-CoA + L-Alanine <=> 8-Amino-7-oxononanoate + CoA + CO2 (R03210, EC 2.3.1.47). Catalysed by 8-amino-7-oxononanoate synthase: MKAN_22460, MKAN_27775.
(3) 8-Amino-7-oxononanoate => 7,8-Diaminononanoate. S-Adenosyl-L-methionine + 8-Amino-7-oxononanoate <=> S-Adenosyl-4-methylthio-2-oxobutanoate + 7,8-Diaminononanoate (R03231, EC 2.6.1.62). Catalysed by adenosylmethionine---8-amino-7-oxononanoate aminotransferase: MKAN_27770.
(4) 7,8-Diaminononanoate => Dethiobiotin. ATP + 7,8-Diaminononanoate + CO2 <=> ADP + Orthophosphate + Dethiobiotin (R03182, EC 6.3.3.3). Catalysed by dethiobiotin synthetase: MKAN_27780.
(5) Dethiobiotin => Biotin. Dethiobiotin + Sulfur donor + 2 S-Adenosyl-L-methionine + 2 e- + 2 H+ <=> Biotin + 2 L-Methionine + 2 5'-Deoxyadenosine (R01078, EC 2.8.1.6). Catalysed by biotin synthase: MKAN_27795.

[Further reactions]
* 3-Ketoglutaryl-[acp] methyl ester => 3-Hydroxyglutaryl-[acp] methyl ester. 3-Ketoglutaryl-[acp] methyl ester + NADPH + H+ <=> 3-Hydroxyglutaryl-[acp] methyl ester + NADP+ (R10116, EC 1.1.1.100). Catalysed by 3-oxoacyl-[acyl-carrier protein] reductase: MKAN_06120, MKAN_10090, MKAN_12030, MKAN_13795, MKAN_15770, fabG (MKAN_16780), MKAN_22635.
* 3-Ketopimeloyl-[acp] methyl ester => 3-Hydroxypimeloyl-[acp] methyl ester. 3-Ketopimeloyl-[acp] methyl ester + NADPH + H+ <=> 3-Hydroxypimeloyl-[acp] methyl ester + NADP+ (R10120, EC 1.1.1.100). Catalysed by 3-oxoacyl-[acyl-carrier protein] reductase: MKAN_06120, MKAN_10090, MKAN_12030, MKAN_13795, MKAN_15770, fabG, MKAN_22635.
* 8-Amino-7-(carboxyamino)nonanoate => Dethiobiotin. 8-Amino-7-(carboxyamino)nonanoate + ATP <=> Dethiobiotin + ADP + Orthophosphate (R12934, EC 6.3.3.3). Catalysed by dethiobiotin synthetase: MKAN_27780.
* Biotin => Biotinyl-5'-AMP. ATP + Biotin <=> Diphosphate + Biotinyl-5'-AMP (R01074, EC 6.3.4.15). Catalysed by BirA family transcriptional regulator, biotin operon repressor / biotin---[acetyl-CoA-carboxylase] ligase: MKAN_21065.
* Biotinyl-5'-AMP => Holo-[carboxylase]. Biotinyl-5'-AMP + Apo-[carboxylase] <=> AMP + Holo-[carboxylase] (R05145, EC 6.3.4.15). Catalysed by BirA family transcriptional regulator, biotin operon repressor / biotin---[acetyl-CoA-carboxylase] ligase: MKAN_21065.

The pathway described above: Biotin metabolism - Mycobacterium kansasii ATCC 12478
KEGG pathway mkn00780
Class: Metabolism > Metabolism of cofactors and vitamins

[Modules complete in this genome]
* Biotin biosynthesis, pimeloyl-ACP/CoA => biotin (M00123)
